Pathway: Phenylalanine, tyrosine and tryptophan biosynthesis - Sinocyclocheilus anshuiensis
KEGG pathway sanh00400
Organism: Sinocyclocheilus anshuiensis (Eukaryotes > Animals > Fishes > Cypriniformes)
Projected from a reference pathway through KEGG orthologs, so not all of it need apply to this organism.
Class: Metabolism > Amino acid metabolism

## Reactions
  Phenylpyruvate <=> L-Phenylalanine. L-Phenylalanine + 2-Oxoglutarate <=> Phenylpyruvate + L-Glutamate (R00694, EC 2.6.1.1, 2.6.1.5). Catalysed by tyrosine aminotransferase: 107666226, 107684657; aspartate aminotransferase, cytoplasmic: 107665595, 107702745, 107702805; aspartate aminotransferase, mitochondrial: 107672286, got2a (107694944), got2b (107695336), 107702190.
  3-(4-Hydroxyphenyl)pyruvate <=> L-Tyrosine. L-Tyrosine + 2-Oxoglutarate <=> 3-(4-Hydroxyphenyl)pyruvate + L-Glutamate (R00734, EC 2.6.1.1, 2.6.1.5). Catalysed by tyrosine aminotransferase: 107666226, 107684657; aspartate aminotransferase, cytoplasmic: 107665595, 107702745, 107702805; aspartate aminotransferase, mitochondrial: 107672286, got2a, got2b, 107702190.
  L-Phenylalanine => Phenylpyruvate. L-Phenylalanine + H2O + Oxygen <=> Phenylpyruvate + Ammonia + Hydrogen peroxide (R00689, EC 1.4.3.2). Catalysed by L-amino-acid oxidase: 107657246, 107670951.
  L-Phenylalanine => L-Tyrosine. Tetrahydrobiopterin + L-Phenylalanine + Oxygen <=> Dihydrobiopterin + L-Tyrosine + H2O (R01795, EC 1.14.16.1). Catalysed by phenylalanine-4-hydroxylase: 107695873.
  L-Tyrosine => 3-(4-Hydroxyphenyl)pyruvate. L-Tyrosine + H2O + Oxygen <=> 3-(4-Hydroxyphenyl)pyruvate + Ammonia + Hydrogen peroxide (R00729, EC 1.4.3.2). Catalysed by L-amino-acid oxidase: 107657246, 107670951.
